Pathway: Glyoxylate and dicarboxylate metabolism - Dehalococcoides sp. UCH007
KEGG pathway duc00630
Organism: Dehalococcoides sp. UCH007 (Prokaryotes > Bacteria > Chloroflexota > Dehalococcoides)
Derived from the reference map by orthology, which does not show that the pathway is active here.
Class: Metabolism > Carbohydrate metabolism

Reactions
- Glycine => L-Serine. 5,10-Methylenetetrahydrofolate + Glycine + H2O <=> Tetrahydrofolate + L-Serine (R00945, EC 2.1.2.1). Catalysed by glycine hydroxymethyltransferase: glyA (UCH007_03680).
- (S)-Malate <=> Oxaloacetate. (S)-Malate + NAD+ <=> Oxaloacetate + NADH + H+ (R00342, EC 1.1.1.37). Catalysed by malate dehydrogenase: mdh (UCH007_03830).
- Formate <=> CO2. Formate + NAD+ <=> H+ + CO2 + NADH (R00519, EC 1.17.1.9). Catalysed by formate dehydrogenase major subunit: fdhA (UCH007_02180); formate dehydrogenase iron-sulfur subunit: UCH007_00990.
- L-Glutamate => L-Glutamine. ATP + L-Glutamate + Ammonia <=> ADP + Orthophosphate + L-Glutamine (R00253, EC 6.3.1.2). Catalysed by glutamine synthetase: glnA (UCH007_09020), glnA (UCH007_13560).
- Acetate => Acetyl-CoA. ATP + Acetate + CoA <=> AMP + Diphosphate + Acetyl-CoA (R00235, EC 6.2.1.1). Catalysed by acetyl-CoA synthetase: acsA (UCH007_09580).
- N-Formylderivatives => Formate. 10-Formyltetrahydrofolate + H2O <=> Formate + Tetrahydrofolate (R00944, EC 3.5.1.10). Catalysed by formyltetrahydrofolate deformylase: purU (UCH007_10070).
- N-Formylderivatives => Formate. L-Formylkynurenine + H2O <=> Formate + L-Kynurenine (R01959, EC 3.5.1.9). Catalysed by arylformamidase: UCH007_05620.
